Organism: Emticicia oligotrophica DSM 17448, genome GCF_000263195.1 (Bacteroidota); 1 of 6 orthologous groups of one pathway present.

- ZliS, Type X secretion system component, combines lysozyme-like N-acetylmuramidase GH108 and peptidoglycan hydrolase domains (COG3926): EMTOL_RS18000 (WP_015030751.1, 204 aa), EMTOL_RS18005 (WP_015030752.1, 198 aa)
Not found in this genome: ChiW (COG6077), ChiX (COG6078), ChiY (COG6079), ChiZ (COG6080), LydA (COG6081)

Pathway or system: Type X secretion system.
